Metabolic network seed_Opt243277_1 of Vibrio cholerae serotype O1 (strain ATCC 39315 / El Tor Inaba N16961): one group of reactions.

- Arbutin 6-phosphate glucohydrolase (rxn03481): beta-D-glucose 6-phosphate + hydroquinone <=> arbutin 6-phosphate + H2O [cytoplasm]. Genes: peg.1270 or peg.1539
- Salicin 6-phosphate glucohydrolase (rxn03482): beta-D-glucose 6-phosphate + salicyl alcohol <=> salicin-6-phosphate + H2O [cytoplasm]. Genes: peg.1270 or peg.1539
- Lactose galactohydrolase (rxn00816): D-galactose + D-glucose <=> alpha-lactose + H2O [cytoplasm]. Genes: peg.3914 and peg.3915
- Raffinose fructohydrolase (rxn01737): raffinose + H2O <=> D-fructose + melibiose [cytoplasm]. Genes: peg.3385
- S-Adenosyl-L-homocysteine homocysteinylribohydrolase (rxn00143): S-adenosyl-L-homocysteine + H2O <=> S-(5-deoxy-D-ribos-5-yl)-L-homocysteine + adenine [cytoplasm]. Genes: peg.2350
- Sucrose 6-phosphate fructohydrolase (rxn02760): D-glucose 6-phosphate + D-fructose <=> sucrose 6(F)-phosphate + H2O [cytoplasm]. Genes: peg.3385
- 6-phospho-beta-glucosidase (rxn09992): D-glucose 6-phosphate + salicyl alcohol <=> salicin-6-phosphate + H2O [cytoplasm]. Genes: peg.1270 or peg.1539
- Arbutin 6-phosphate glucohydrolase (rxn08025): D-glucose 6-phosphate + hydroquinone <=> arbutin 6-phosphate + H2O [cytoplasm]. Genes: peg.1270 or peg.1539
- Methylthioadenosine methylthioribohydrolase (rxn01021): S-methyl-5'-thioadenosine + H2O <=> adenine + 5-(methylsulfanyl)-D-ribose [cytoplasm]. Genes: peg.2350
- 6-phospho-beta-D-glucosyl-(1->4)-D-glucose 6-phosphoglucohydrolase (rxn00608): D-glucose 6-phosphate + D-glucose + 2 H(+) <=> 6-phospho-beta-D-glucosyl-(1->4)-beta-D-glucose + H2O [cytoplasm]. Genes: peg.1270 or peg.1539
- chitobiose N-acetylglucosaminohydrolase (rxn00016): N,N'-diacetylchitobiose + H2O <=> 2 N-acetyl-D-glucosamine [cytoplasm]. Genes: peg.2189 or peg.603
- alpha,alpha-Trehalose-6-phosphate phosphoglucohydrolase (rxn00606): D-glucose 6-phosphate + D-glucose <=> alpha,alpha-trehalose 6-phosphate + H2O [cytoplasm]. Genes: peg.899

Group: Hydrolases: glycosylases (EC 3.2)
